Organism: Pisum sativum
Source: MapMan bin assignment (PLAZA 5.0)

Aldehyde decarbonylase component (3):
Psat3g078240, Psat0s3302g0040, Psat4g218720

Aldehyde-generating component (2):
Psat1g023360, Psat4g010320

Electron supply module (9):
Psat3g001200, Psat2g132000, Psat5g038320, Psat5g074200, Psat4g163320, Psat7g236680, Psat0s3059g0080, Psat5g112400, Psat3g085480

MapMan bin: Cell wall organisation > cutin and suberin > cuticular lipid formation > alkane-forming pathway > CER1-CER3 alkane-forming complex
Identifier: 21.9.1.7.1
Parent bin: Cell wall organisation > cutin and suberin > cuticular lipid formation > alkane-forming pathway
Child terms with annotated genes: Cell wall organisation > cutin and suberin > cuticular lipid formation > alkane-forming pathway > CER1-CER3 alkane-forming complex > aldehyde decarbonylase component CER1 (3); Cell wall organisation > cutin and suberin > cuticular lipid formation > alkane-forming pathway > CER1-CER3 alkane-forming complex > aldehyde-generating component CER3 (2); Cell wall organisation > cutin and suberin > cuticular lipid formation > alkane-forming pathway > CER1-CER3 alkane-forming complex > electron supply module (9)
